Citric acid cycle in Brachybacterium paraconglomeratum LC44
Subsystem of AGORA2 Brachybacterium paraconglomeratum LC44, a genome-scale metabolic model of Brachybacterium paraconglomeratum LC44, version 2.01. It holds 21 reactions and 20 genes.

1. aconitase (half-reaction A, Citrate hydro-lyase) (ACONTa), EC 4.2.1.3
   Citrate ⇌ cis-Aconitate + Water  (cytosol)
   Genes: g.23654.CDS.1847 and (g.23654.CDS.671 or g.23654.CDS.1847)

2. aconitase (half-reaction B, Isocitrate hydro-lyase) (ACONTb), EC 4.2.1.3
   cis-Aconitate + Water ⇌ Isocitrate  (cytosol)
   Genes: (g.23654.CDS.1847 or g.23654.CDS.671) and g.23654.CDS.1847

3. Isocitrate Dehydrogenase (NADP) (ICDHy), EC 1.1.1.42
   Isocitrate + Nicotinamide adenine dinucleotide phosphate → 2-Oxoglutarate + Carbon dioxide + Nicotinamide adenine dinucleotide phosphate - reduced  (cytosol)
   Genes: 1064537.3.1056_10.peg or 1064537.3.1056_10.peg

4. 2-oxoglutarate dehydrogenase (r0163c), EC 1.2.4.2
   2-Oxoglutarate + proton + Thiamine diphosphate → 3-Carboxy-1-hydroxypropyl-ThPP + Carbon dioxide  (cytosol)
   Genes: 1064537.3.505_12_11.peg or 1064537.3.505_12_11.peg

5. 3-Carboxy-1-hydroxypropyl-ThPP:lipoamide (3CARLPDH), EC 1.2.4.2
   3-Carboxy-1-hydroxypropyl-ThPP + lipoamide ⇌ S-Succinyldihydrolipoamide + Thiamine diphosphate  (cytosol)
   Genes: 1064537.3.505_12_11.peg or 1064537.3.505_12_11.peg

6. Isocitrate lyase (ICL), EC 4.1.3.1
   Isocitrate → glyoxylate + Succinate  (cytosol)
   Genes: 1064537.3.2928_41.peg

7. succinate dehydrogenase (SUCD1), EC 1.3.5.2
   Flavin adenine dinucleotide oxidized + Succinate ⇌ Flavin adenine dinucleotide reduced + Fumarate  (cytosol)
   Genes: g.23654.CDS.738 or g.23654.CDS.834 or (unknown gene and g.23654.CDS.315 and g.23654.CDS.491)

8. fumarate reductase (FRD2), EC 1.3.99.1
   Fumarate + Menaquinol 8 → Menaquinone 8 + Succinate  (cytosol)
   Genes: 1064537.3.752_22.peg or 1064537.3.753_23.peg

9. Malate dehydrogenase (menaquinone 8 as acceptor) (MDH3), EC 1.1.5.4
   L-malate + Menaquinone 8 → Menaquinol 8 + Oxaloacetate  (cytosol)
   Genes: 1064537.3.1967_40.peg

10. ITP oxaloacetate carboxy lyase adding ITP phosphoenolpyruvate forming, irreversible (OAACLi)
   ITP(3-) + Oxaloacetate → Carbon dioxide + IDP(3-) + Phosphoenolpyruvate  (cytosol)
   Genes: g.23654.CDS.1538

11. Oxaloacetate synthase, reversible (OAASr), EC 2.3.3.1, 2.3.3.3, 4.1.3.7
   Citrate + Coenzyme A + proton ⇌ Acetyl-CoA + Water + Oxaloacetate  (cytosol)
   Genes: 1064537.3.2383.peg

12. succinate dehydrogenase (irreversible) (menaquinone8) (SUCDimq)
   Menaquinone 8 + Succinate → Fumarate + Menaquinol 8  (cytosol)
   Genes: 1064537.3.750_29.peg or 1064537.3.751_33.peg

13. fumarate reductase (FRD3), EC 1.3.99.1
   2-Demethylmenaquinol 8 + Fumarate → 2-Demethylmenaquinone 8 + Succinate  (cytosol)
   Genes: 1064537.3.752_22.peg or 1064537.3.753_23.peg

14. succinate dehydrogenase (irreversible) (SUCDi), EC 1.3.5.2
   Ubiquinone-8 + Succinate → Fumarate + Ubiquinol-8  (cytosol)
   Genes: 1064537.3.750_29.peg or 1064537.3.751_33.peg

15. fumarate reductase (FRD7), EC 1.3.99.1
   Fumarate + Ubiquinol-8 → Ubiquinone-8 + Succinate  (cytosol)

16. succinyl-CoA synthetase (ADP-forming) (SUCOAS), EC 6.2.1.5
   ATP + Coenzyme A + Succinate ⇌ ADP + hydrogenphosphate + Succinyl-CoA  (cytosol)
   Genes: 1064537.3.2159_21.peg or 1064537.3.2160_20.peg

17. succinyl-CoA:enzyme N6-(dihydrolipoyl)lysine S-succinyltransferase, irreversible (r0556ci)
   dihydrolipoamide + Succinyl-CoA → S-Succinyldihydrolipoamide + Coenzyme A  (cytosol)
   Genes: 1064537.3.505_12_11.peg or 1064537.3.505_12_11.peg

18. Fumarase (FUM), EC 4.2.1.2
   Fumarate + Water ⇌ L-malate  (cytosol)
   Genes: 1064537.3.1153_36.peg

19. (S)-Malate:FAD oxidoreductase, irreversible (MALFADOi)
   Flavin adenine dinucleotide oxidized + L-malate → Flavin adenine dinucleotide reduced + Oxaloacetate  (cytosol)
   Genes: g.23654.CDS.1953

20. Malate dehydrogenase (ubiquinone 8 as acceptor) (MDH2), EC 1.1.5.4
   L-malate + Ubiquinone-8 → Oxaloacetate + Ubiquinol-8  (cytosol)
   Genes: 1064537.3.1967_40.peg

21. succinate dehyrdogenase (SUCD4), EC 1.3.99.1
   Flavin adenine dinucleotide reduced + Ubiquinone-8 ⇌ Flavin adenine dinucleotide oxidized + Ubiquinol-8  (cytosol)
   Genes: (g.23654.CDS.491 and g.23654.CDS.315) or g.23654.CDS.738 or g.23654.CDS.834

Genes: 1064537.3.505_12_11.peg, g.23654.CDS.1847, g.23654.CDS.671, 1064537.3.752_22.peg, 1064537.3.753_23.peg, 1064537.3.1153_36.peg, 1064537.3.1056_10.peg, 1064537.3.2928_41.peg, g.23654.CDS.1953, 1064537.3.1967_40.peg, g.23654.CDS.1538, 1064537.3.2383.peg, g.23654.CDS.738, g.23654.CDS.834, g.23654.CDS.315, g.23654.CDS.491, 1064537.3.750_29.peg, 1064537.3.751_33.peg, 1064537.3.2159_21.peg, 1064537.3.2160_20.peg